Organism: Arabidopsis thaliana

Ligands in cell-cell communication lists:
AT5G10130: listed by PlantPhoneDB; from STRING

Receptor: AT5G10150